S-adenosyl-L-methionine biosynthesis in Candidatus Sulfobium mesophilum

Class: Amino-acid biosynthesis. Proteins placed by automatic annotation (unreviewed entries).

Sub-pathway: S-adenosyl-L-methionine from L-methionine
Step 1 of 1: methionine adenosyltransferase (EC 2.5.1.6). Genes: metK (NBG4_500013, A0A2U3QIZ2)
  L-methionine + ATP + H2O = S-adenosyl-L-methionine + phosphate + diphosphate [RHEA:21080]
